Organism: Haloterrigena alkaliphila. Proteins placed by automatic annotation (unreviewed entries).

Sub-pathway: 5-aminolevulinate from L-glutamyl-tRNA(Glu)
Step 1 of 2: glutamyl-tRNA reductase (EC 1.2.1.70). Genes: hemA (J0X25_09250, A0A8A2VA59), hemA (J0X25_04485, A0A8A2VHU1)
  (S)-4-amino-5-oxopentanoate + tRNA(Glu) + NADP(+) = L-glutamyl-tRNA(Glu) + NADPH + H(+) [RHEA:12344]
Step 2 of 2: glutamate-1-semialdehyde 2,1-aminomutase (EC 5.4.3.8). Genes: hemL (J0X25_07420, A0A8A2VJI6)
  (S)-4-amino-5-oxopentanoate = 5-aminolevulinate [RHEA:14265]

Sub-pathway: coproporphyrinogen-III from 5-aminolevulinate
Step 1 of 4: porphobilinogen synthase (EC 4.2.1.24). Genes: hemB (J0X25_07430, A0A8A2VFG0)
  2 5-aminolevulinate = porphobilinogen + 2 H2O + H(+) [RHEA:24064]
Step 4 of 4: uroporphyrinogen decarboxylase (EC 4.1.1.37). Genes: hemE (J0X25_07880, A0A8A2VHP5)
  uroporphyrinogen III + 4 H(+) = coproporphyrinogen III + 4 CO2 [RHEA:19865]

Pathway: protoporphyrin-IX biosynthesis (porphyrin-containing compound metabolism) in Haloterrigena alkaliphila.
